Organism: Methyloceanibacter caenitepidi. Proteins placed by automatic annotation (unreviewed entries).

Member: enoyl-[acyl-carrier-protein] reductase (NADH) (EC 1.3.1.9). Genes: GL4_0698 (A0A0A8K043), GL4_0386 (A0A0A8K1J8), GL4_1089 (A0A0A8K3H7)
  a 2,3-saturated acyl-[ACP] + NAD(+) = a (2E)-enoyl-[ACP] + NADH + H(+) [RHEA:10240]
Member: beta-ketoacyl-[acyl-carrier-protein] synthase III (EC 2.3.1.180). Genes: fabH (GL4_1981, A0A0A8K3U3)
  malonyl-[ACP] + acetyl-CoA + H(+) = 3-oxobutanoyl-[ACP] + CO2 + CoA [RHEA:12080]
Member: 3-hydroxyacyl-[acyl-carrier-protein] dehydratase (EC 4.2.1.59); trans-2-decenoyl-[acyl-carrier-protein] isomerase (EC 5.3.3.14). Genes: fabA (GL4_0696, A0A0A8K2D3)
  a (3R)-hydroxyacyl-[ACP] = a (2E)-enoyl-[ACP] + H2O [RHEA:13097]
  (3R)-hydroxydecanoyl-[ACP] = (2E)-decenoyl-[ACP] + H2O [RHEA:41860]
  (2E)-decenoyl-[ACP] = (3Z)-decenoyl-[ACP] [RHEA:23568]
Member: 3-oxoacyl-[acyl-carrier-protein] reductase (EC 1.1.1.100). Genes: GL4_2165 (A0A0A8K3S9)
  a (3R)-hydroxyacyl-[ACP] + NADP(+) = a 3-oxoacyl-[ACP] + NADPH + H(+) [RHEA:17397]
Member: beta-ketoacyl-[acyl-carrier-protein] synthase I (EC 2.3.1.41); beta-ketoacyl-[acyl-carrier-protein] synthase II (EC 2.3.1.179). Genes: GL4_2163 (A0A0A8K485)
  a fatty acyl-[ACP] + malonyl-[ACP] + H(+) = a 3-oxoacyl-[ACP] + holo-[ACP] + CO2 [RHEA:22836]
  (9Z)-hexadecenoyl-[ACP] + malonyl-[ACP] + H(+) = 3-oxo-(11Z)-octadecenoyl-[ACP] + holo-[ACP] + CO2 [RHEA:55040]
Other members. Genes: GL4_1736 (A0A0A8K2P7), acpP (GL4_2164, A0A0A8K4Y3)

Pathway: fatty acid biosynthesis (lipid metabolism) in Methyloceanibacter caenitepidi.
